A KEGG organism pathway
Organism: Culex pipiens pallens (northern house mosquito) (Eukaryotes > Animals > Insects > Diptera)
Genes are placed on KEGG's reference pathway by orthology. The organism may not use every step.

## Genes
Iswi (120424251): chromatin-remodeling complex ATPase chain Iswi [K11654; EC 5.6.2.-]
Acf (120425006): bromodomain adjacent to zinc finger domain protein 1A [K11655]
120427862: uncharacterized protein LOC120427862 isoform X1 [K26167]
Chrac-16 (120427160): chromatin accessibility complex protein 1 [K11656]
Chrac-14 (120413407): DNA polymerase epsilon subunit 3 [K02326; EC 2.7.7.7]
120424301: SWI/SNF-related matrix-associated actin-dependent regulator of chromatin subfamily A member 5-like isoform X2 [K11727; EC 5.6.2.-]
120418907: nucleosome-remodeling factor subunit NURF301-like [K11728]
Caf1-55 (120413792): chromatin assembly factor 1 p55 subunit [K10752]
120418722: uncharacterized protein LOC120418722 isoform X1 [K23406]
Nurf-38 (120424508): inorganic pyrophosphatase isoform X2 [K11726; EC 3.6.1.1]
Mi-2 (120415206): chromodomain-helicase-DNA-binding protein Mi-2 homolog [K11643; EC 5.6.2.-]
HDAC1 (120414203): histone deacetylase HDAC1 [K06067; EC 3.5.1.98]
MBD-like (120420482): methyl-CpG-binding domain protein 3 isoform X1 [K11590]
MTA1-like (120414291): metastasis-associated protein MTA1 [K11660]
simj (120430776): transcriptional repressor p66-alpha isoform X1 [K23194]
120431176: uncharacterized protein LOC120431176 [K26454]
brm (120415406): ATP-dependent helicase brm isoform X1 [K11647; EC 5.6.2.-]
Snr1 (120419241): SWI/SNF-related matrix-associated actin-dependent regulator of chromatin subfamily B member 1 [K11648]
mor (120419219): SWI/SNF complex subunit SMARCC2 isoform X3 [K11649]
Bap60 (120431208): brahma-associated protein of 60 kDa [K11650]
Bap111 (120413199): SWI/SNF-related matrix-associated actin-dependent regulator of chromatin subfamily E member 1 [K11651]
120421049: actin-5C [K05692]
BCL7-like (120414181): B-cell CLL/lymphoma 7 protein family member B-A [K25605]
120427517: trithorax group protein osa isoform X7 [K11653]
d4 (120414877): zinc finger protein DPF3 [K13196]
120422536: zinc finger protein ubi-d4 A [K13196]
120429715: AT-rich interactive domain-containing protein 2 isoform X1 [K11765]
polybromo (120423369): protein polybromo-1 isoform X1 [K11757]
Brd7-9 (120419650): bromodomain-containing protein 7 [K11723]
Ino80 (120417930): chromatin-remodeling ATPase INO80 isoform X1 [K11665; EC 5.6.2.-]
120421396: INO80 complex subunit B [K11666]
120415983: INO80 complex subunit C [K11667]
120424295: uncharacterized protein LOC120424295 [K11669]
Rcd5 (120419980): microspherule protein 1 [K11674]
Uch-L5 (120430342): ubiquitin carboxyl-terminal hydrolase isozyme L5 [K05610; EC 3.4.19.12]
pont (120429499): ruvB-like helicase 1 [K04499; EC 5.6.2.4]
rept (120421127): ruvB-like helicase 2 [K11338; EC 5.6.2.3]
Arp5 (120415318): actin-related protein 5 [K11672]
Arp8 (120421473): actin-related protein 8 [K11673]
120413820: transcription factor YY2-like [K09201]
dom (120421382): helicase domino isoform X1 [K11661; EC 5.6.2.-]
DMAP1 (120422648): DNA methyltransferase 1-associated protein 1 [K11324]
Gas41 (120420160): YEATS domain-containing protein 4 [K11341]
YL-1 (120425117): vacuolar protein sorting-associated protein 72 homolog isoform X1 [K11664]
120431908: vacuolar protein sorting-associated protein 72 homolog isoform X1 [K11664]
120415403: histone H2A-like [K11251]
120415440: histone H2A-like [K11251]
120425523: histone H2A-like [K11251]
120425532: histone H2A-beta, sperm-like [K11251]
120425547: histone H2A-like [K11251]
120419524: histone H2A-like [K11251]
120420432: histone H2A-beta, sperm-like [K11251]
120430245: histone H2A-like [K11251]
120421025: histone H2A-like [K11251]
His2Av (120432362): histone H2A.V [K11251]
120422946: histone H2A [K11251]
120422948: histone H2A [K11251]
120414266: histone H2A-like [K11251]
Arp6 (120428833): actin-related protein 6 [K11662]
120419848: zinc finger HIT domain-containing protein 1 [K11663]
Nipped-A (120419438): transcription-associated protein 1 isoform X1 [K08874]
MRG15 (120423276): mortality factor 4-like protein 1 [K11339]
120416741: MRG/MORF4L-binding protein [K11343]
128093767: MRG/MORF4L-binding protein-like [K11343]
Brd8 (120421858): bromodomain-containing protein 8 [K11321]
Ing3 (120432212): inhibitor of growth protein 3 isoform X1 [K11319]
120432422: uncharacterized protein LOC120432422 isoform X1 [K11322]
Eaf6 (120416503): chromatin modification-related protein MEAF6 [K11344]
120425917: histone acetyltransferase KAT7-like [K11304; EC 2.3.1.48]
Tip60 (120432372): histone acetyltransferase Tip60 [K11304; EC 2.3.1.48]

This pathway is ATP-dependent chromatin remodeling - Culex pipiens pallens (northern house mosquito).
KEGG pathway cpii03082
Class: Genetic Information Processing > Chromosome
